L-methionine biosynthesis via de novo pathway in Haloactinopolyspora alba

Class: Amino-acid biosynthesis. Proteins placed by automatic annotation (unreviewed entries).

Sub-pathway: L-homoserine from L-aspartate
Step 1 of 3: aspartate kinase (EC 2.7.2.4). Genes: CLV30_104209 (A0A2P8E786)
  L-aspartate + ATP = 4-phospho-L-aspartate + ADP [RHEA:23776]
Step 2 of 3: aspartate-semialdehyde dehydrogenase (EC 1.2.1.11). Genes: asd (CLV30_104210, A0A2P8E7A8)
  L-aspartate 4-semialdehyde + phosphate + NADP(+) = 4-phospho-L-aspartate + NADPH + H(+) [RHEA:24284]
Step 3 of 3: homoserine dehydrogenase (EC 1.1.1.3). Genes: CLV30_10282 (A0A2P8EB45)
  L-homoserine + NAD(+) = L-aspartate 4-semialdehyde + NADH + H(+) [RHEA:15757]
  L-homoserine + NADP(+) = L-aspartate 4-semialdehyde + NADPH + H(+) [RHEA:15761]

Sub-pathway: L-methionine from L-homocysteine (MetE route)
Step 1 of 1: 5-methyltetrahydropteroyltriglutamate--homocysteine S-methyltransferase (EC 2.1.1.14). Genes: metE (CLV30_1314, A0A2P8D715)
  5-methyltetrahydropteroyltri-L-glutamate + L-homocysteine = tetrahydropteroyltri-L-glutamate + L-methionine [RHEA:21196]

Sub-pathway: L-methionine from L-homocysteine (MetH route)
Step 1 of 1: methionine synthase (EC 2.1.1.13). Genes: CLV30_1163 (A0A2P8DT00)
  (6S)-5-methyl-5,6,7,8-tetrahydrofolate + L-homocysteine = (6S)-5,6,7,8-tetrahydrofolate + L-methionine [RHEA:11172]
